# RNA processing > ribonuclease activities > protein-only ribonuclease (RNase P)

Organism: Lonicera japonica
Source: MapMan bin assignment (PLAZA 5.0)

Genes assigned to this bin (4):
- Lj1C241T0
- Lj5A243T101
- Lj5A243T102
- Lj7A653T51

Identifier: 16.6.2
Parent bin: RNA processing > ribonuclease activities
